# RNA processing > pre-mRNA splicing > spliceosome-associated non-snRNP factor activities > splicing factor (SR30/34)

Organism: Olea europaea
Source: MapMan bin assignment (PLAZA 5.0)

Genes assigned to this bin (5):
Oeu010675.2, Oeu023684.3, Oeu043341.1, Oeu048340.1, Oeu055385.2

Identifier: 16.2.6.1
Parent bin: RNA processing > pre-mRNA splicing > spliceosome-associated non-snRNP factor activities
